Chlorella Ohadii GEM (fayazsoleymani/c_ohadii_GEM): pentacyclic triterpene biosynthesis
Organism: Chlorella ohadii
3 reactions and 1 gene.

reaction | equation | compartment | EC | gene rule | PMID
RXN-111: lupeol synthase | (3S)-2,3-epoxy-2,3-dihydrosqualene → lupeol | endoplasmicReticulum | 5.4.99.41 | KAI7837939.1 | -
RXN-7570: beta-amyrin synthase | (3S)-2,3-epoxy-2,3-dihydrosqualene → beta-amyrin | endoplasmicReticulum | 5.4.99.39 | KAI7837939.1 | -
RXN-8434: alpha-amyrin synthase | (3S)-2,3-epoxy-2,3-dihydrosqualene → alpha-amyrin | endoplasmicReticulum | 5.4.99.40 | KAI7837939.1 | -